EMBL GEMs Caballeronia telluris: Purine metabolism
Organism: Caballeronia telluris
3 reactions and 2 genes.
The model file names no subsystems; reactions are grouped by the subsystem or pathway that their identifiers have in BiGG, VMH, KEGG or MetaCyc, so a group may be only a fragment of its pathway.

1. Allantoin transport in via proton symport (ALLTNt2r)
   Allantoin [extracellular space] + H+ [extracellular space] <-> Allantoin [cytosol] + H+ [cytosol]
   Genes: WP_087631038.1

2. Deoxyguanosine kinase (DGNSK), EC 2.7.1.113, 2.7.1.145, 2.7.1.74
   ATP + Deoxyguanosine -> ADP + DGMP + H+  (cytosol)
   Genes: WP_087633024.1

3. Gnnuc (GNNUC), EC 3.2.2.8
   Guanosine + H2O -> Guanine + D-Ribose  (cytosol)

Genes: WP_087631038.1, WP_087633024.1